Glutamate metabolism in Thioalkalivibrio halophilus HL17
Subsystem of EMBL GEMs Thioalkalivibrio halophilus HL17, a genome-scale metabolic model of Thioalkalivibrio halophilus HL17. It holds 5 reactions and 6 genes.
The model file names no subsystems; reactions are grouped by the subsystem or pathway that their identifiers have in BiGG, VMH, KEGG or MetaCyc, so a group may be only a fragment of its pathway.

- ATP + L-Glutamate + Ammonium → ADP + L-Glutamine + H+ + Phosphate in the cytosol. Glutamine synthetase (EC 6.3.1.2), encoded by WP_077244569.1.
- 2-Oxoglutarate + L-Glutamine + H+ + NADPH → 2 L-Glutamate + NADP+ in the cytosol. Glutamate synthase (NADPH) (EC 1.4.1.13), encoded by WP_018946786.1 and WP_077244667.1.
- L-Glutamate + H+ → 4-Aminobutanoate + CO2 in the cytosol. Glutamate Decarboxylase (EC 4.1.1.15), encoded by WP_077243632.1.
- L-Glutamate + H2O + NAD+ → 2-Oxoglutarate + H+ + NADH + Ammonium in the cytosol. Glutamate dehydrogenase  NAD (EC 1.4.1.4), encoded by WP_018946035.1.
- L-Glutamate + H2O + NADP+ ⇌ 2-Oxoglutarate + H+ + NADPH + Ammonium in the cytosol. Glutamate dehydrogenase (NADP) (EC 1.4.1.4), encoded by WP_018946035.1 or WP_077244096.1.